Pathway: Cushing syndrome - Cricetulus griseus (Chinese hamster)
KEGG pathway cge04934
Organism: Cricetulus griseus (Chinese hamster) (Eukaryotes > Animals > Mammals > Rodents)
Derived from the reference map by orthology, which does not show that the pathway is active here.
Class: Human Diseases > Endocrine and metabolic disease

Cushing syndrome (CS) is a rare disorder resulting from prolonged exposure to excess glucocorticoids via exogenous and endogenous sources. The typical clinical features of CS are related to hypercortisolism and include accumulation of central fat, moon facies, neuromuscular weakness, osteoporosis or bone fractures, metabolic complications, and mood changes. Traditionally, endogenous CS is classified as adrenocorticotropic hormone (ACTH)-dependent (about 80%) or ACTH- independent (about 20%). Among ACTH-dependent forms, pituitary corticotroph adenoma (Cushing's disease) is most common. Most pituitary tumors are sporadic, resulting from monoclonal expansion of a single mutated cell. Recently recurrent activating somatic driver mutations in the ubiquitin-specific protease 8 gene (USP8) were identified in almost half of corticotroph adenoma. Germline mutations in MEN1 (encoding menin), AIP (encoding aryl-hydrocarbon receptor-interacting protein), PRKAR1A (encoding cAMP-dependent protein kinase type I alpha regulatory subunit) and CDKN1B (encoding cyclin-dependent kinase inhibitor 1B; also known as p27 Kip1) have been identified in familial forms of pituitary adenomas. However, the frequency of familial pituitary adenomas is less than 5% in patients with pituitary adenomas. Among ACTH-independent CS, adrenal adenoma is most common. Rare adrenal causes of CS include primary bilateral macronodular adrenal hyperplasia (BMAH) or primary pigmented nodular adrenocortical disease (PPNAD).

## Interactions and regulation (reference wiring, genes placed by orthology)
- 113833763 [CRH] activates Crhr2/100769844 [CRHR1].
- Crhr2/100769844 [CRHR1] activates Gnas/103158534 [GNAS].
- Gnas/103158534 [GNAS] activates Adcy1 group (Adcy1, Adcy2, Adcy3, Adcy4, Adcy5, Adcy6, Adcy7, Adcy9, 113837458 [ADCY8]).
- Adcy1 group activates 3',5'-Cyclic AMP.
- 3',5'-Cyclic AMP activates Prkacb/Prkaca.
- Prkacb/Prkaca activates Cacna1c group (Cacna1c, Cacna1d, Cacna1f, Cacna1s).
- Prkacb/Prkaca activates Rap1a/Rap1b and Creb1 group (Creb1, Atf2, Atf4, Creb3l1, Creb3l4, Creb3l2, Creb3, Creb3l3, Creb5, Atf6b) by phosphorylation.
- Rap1a/Rap1b activates Braf.
- Braf activates Map2k1 group (Map2k1, Map2k2, 103158537 [MAP2K1], 113835540 [MAP2K1]) by phosphorylation.
- Map2k1 group activates Mapk3/Mapk1 by phosphorylation.
- Mapk3/Mapk1 activates Nr4a1 by phosphorylation.
- Nr4a1 induces expression of Pomc.
- Creb1 group induces expression of Pomc.
- The complex of Men1 + Ash2l group (Ash2l, Rbbp5, Wdr5b, Wdr5, Kmt2a, Kmt2d) induces expression of Cdkn2c, 113833995 [CDKN2B], 100764983 [CDKN2A] and Cdkn1b.
- 100764983 [CDKN2A] inhibits the complex of Ccnd1 + Cdk4/Cdk6.
- The complex of Ccnd1 + Cdk4/Cdk6 phosphorylates Rb1.
- Rb1 has lost its interaction with E2f1/E2f2/E2f3.
- 113833995 [CDKN2B] inhibits the complex of Ccnd1 + Cdk4/Cdk6.
- Cdkn2c inhibits the complex of Ccnd1 + Cdk4/Cdk6.
- Cdkn1b inhibits the complex of Cdk2 + Ccne1/Ccne2.
- The complex of Cdk2 + Ccne1/Ccne2 phosphorylates Rb1.
- 113836806 [RASD1] has lost its interaction with Gnai2/Gnai1/Gnai3.
- Gnai2/Gnai1/Gnai3 inhibits Adcy1 group.
- Calcium cation activates Camk2g group (Camk2g, Camk2a, Camk2b, 100752268 [CAMK2]).
- Camk2g group activates Rap1a/Rap1b.
- 2,3,7,8-Tetrachlorodibenzodioxin binds the complex of Ahr + Aip/Aipl1.
- The complex of Ahr + Arnt induces expression of Cdkn1b.
- Cdkn1a inhibits the complex of Cdk2 + Ccne1/Ccne2.
- Usp8 activates Egfr.
- Egfr indirectly activates Mapk3/Mapk1.
- Pomc activates the complex of Mrap + Mc2r.
- Agt activates Agtr1/100755233 [AGTR1].
- Agtr1/100755233 [AGTR1] activates Gnaq/Gna11.
- Gnaq/Gna11 activates Plcb1 group (Plcb1, Plcb3, Plcb2, Plcb4).
- Plcb1 group activates D-myo-Inositol 1,4,5-trisphosphate.
- D-myo-Inositol 1,4,5-trisphosphate activates Itpr1/Itpr2/100751775 [ITPR3].
- Mc2r activates Gnas/103158534 [GNAS].
- Prkacb/Prkaca inhibits Kcnk2.
- Prkacb/Prkaca activates Nr5a1, Nr4a1, Sp1, Pbx1 and Creb1 group.
- Nr5a1 induces expression of 100771648 [CYP11B1]/107977023 [CYP11B1], 100758683 [CYP17A], Star and Nceh1.
- Creb1 group induces expression of Star, 100771648 [CYP11B1]/107977023 [CYP11B1], 100758683 [CYP17A] and Nceh1.
- Pbx1 induces expression of 100771648 [CYP11B1]/107977023 [CYP11B1], 100758683 [CYP17A], Star and Nceh1.
- Sp1 induces expression of 100771648 [CYP11B1]/107977023 [CYP11B1], 100758683 [CYP17A], Star and Nceh1.
- Nr4a1 induces expression of 100771648 [CYP11B1]/107977023 [CYP11B1], 100758683 [CYP17A], Star and Nceh1.
- Calcium cation inhibits Kcnk2.
- Wnt2 group (Wnt2, Wnt2b, Wnt3a, Wnt4, Wnt5b, Wnt5a, Wnt6, Wnt7b, Wnt7a, Wnt8a, Wnt8b, Wnt9a, Wnt9b, Wnt10b, Wnt10a, Wnt11, Wnt16, Wnt1, 100774849 [WNT3]) activates Fzd7 group (Fzd7, Fzd1, Fzd2, Fzd3, Fzd4, Fzd5, Fzd6, Fzd10, Fzd9, 113834637 [FZD5_8]).
- Fzd7 group activates Dvl2/Dvl1/Dvl3.
- Dvl2/Dvl1/Dvl3 inhibits Gsk3b.
- Gsk3b inhibits the complex of Apc/Apc2 + Axin1/Axin2 + Ctnnb1 by phosphorylation.
- The complex of Apc/Apc2 + Axin1/Axin2 + Ctnnb1 activates Tcf7 group (Tcf7, Tcf7l1, Tcf7l2, Lef1).

## Genes
- 100770922: NADPH-dependent 3-keto-steroid reductase HSD3B3 [K00070; EC 1.1.1.145, 5.3.3.1]
- 113830678: 3 beta-hydroxysteroid dehydrogenase/Delta 5-->4-isomerase type 1 isoform X2 [K00070; EC 1.1.1.145, 5.3.3.1]
- 113833179: LOW QUALITY PROTEIN: 3 beta-hydroxysteroid dehydrogenase/Delta 5-->4-isomerase type 1-like isoform X2 [K00070; EC 1.1.1.145, 5.3.3.1]
- 113833198: 3 beta-hydroxysteroid dehydrogenase/Delta 5-->4-isomerase type 1-like [K00070; EC 1.1.1.145, 5.3.3.1]
- Wnt2 (100752722): protein Wnt-2 [K00182]
- Wnt2b (100761413): protein Wnt-2b [K00182]
- Wnt3a (100764164): protein Wnt-3a isoform X2 [K00312]
- 100774849: proto-oncogene Wnt-3 isoform X2 [K00312]
- Wnt4 (100769003): protein Wnt-4 isoform X3 [K00408]
- Wnt5b (100753017): protein Wnt-5b isoform X2 [K00444]
- Wnt5a (100753089): protein Wnt-5a [K00444]
- Wnt6 (100751289): protein Wnt-6 isoform X2 [K00445]
- 100771648: cytochrome P450 11B1, mitochondrial isoform X2 [K00497; EC 1.14.15.4]
- 107977023: cytochrome P450 11B2, mitochondrial isoform X2 [K00497; EC 1.14.15.4]
- 100752606: cholesterol side-chain cleavage enzyme, mitochondrial [K00498; EC 1.14.15.6]
- 100758683: steroid 17-alpha-hydroxylase/17,20 lyase isoform X2 [K00512; EC 1.14.14.19, 1.14.14.32]
- 100767691: steroid 21-hydroxylase isoform X2 [K00513; EC 1.14.14.16]
- Wnt7b (100755799): protein Wnt-7b isoform X1 [K00572]
- Wnt7a (100772978): protein Wnt-7a isoform X2 [K00572]
- Wnt8a (100752907): protein Wnt-8a isoform X2 [K00714]
- Wnt8b (100775075): protein Wnt-8b [K00714]
- Wnt9a (100764466): protein Wnt-9a isoform X2 [K01064]
- Wnt9b (100766088): protein Wnt-9b isoform X2 [K01064]
- Wnt10b (100766340): protein Wnt-10b [K01357]
- Wnt10a (100770174): protein Wnt-10a [K01357]
- Wnt11 (100774690): protein Wnt-11 isoform X1 [K01384]
- Wnt16 (100764115): protein Wnt-16 [K01558]
- Fh (100773218): fumarate hydratase, mitochondrial isoform X1 [K01679; EC 4.2.1.2]
- Apc (100750563): adenomatous polyposis coli protein isoform X2 [K02085]
- Apc2 (100767273): adenomatous polyposis coli protein 2 isoform X2 [K02085]
- Cdk4 (100760122): cyclin-dependent kinase 4 [K02089; EC 2.7.11.22]
- Cdk6 (100764515): cyclin-dependent kinase 6 isoform X2 [K02091; EC 2.7.11.22]
- Ctnnb1 (100773307): catenin beta-1 [K02105]
- Axin1 (100758169): axin-1 isoform X1 [K02157]
- Cdk2 (100689039): cyclin-dependent kinase 2 [K02206; EC 2.7.11.22]
- Fzd2 (100763109): frizzled-2 isoform X2 [K02235]
- Fzd3 (100751712): frizzled-3 isoform X1 [K02329]
- Dvl2 (100762587): segment polarity protein dishevelled homolog DVL-2 isoform X2 [K02353]
- Dvl1 (100770288): segment polarity protein dishevelled homolog DVL-1 isoform X4 [K02353]
- Dvl3 (100773535): segment polarity protein dishevelled homolog DVL-3 isoform X2 [K02353]
- Fzd4 (100756296): frizzled-4 [K02354]
- Fzd5 (100762351): frizzled-5 isoform X2 [K02375]
- 113834637: frizzled-8 [K02375]
- Fzd6 (100774509): frizzled-6 isoform X2 [K02376]
- Fzd7 (100766658): frizzled-7 isoform X2 [K02432]
- Fzd1 (100770917): frizzled-1 isoform X2 [K02432]
- Tcf7 (100757390): transcription factor 7 isoform X2 [K02620]
- Fzd10 (100755785): frizzled-10 isoform X2 [K02842]
- Fzd9 (100761155): frizzled-9 isoform X2 [K02842]
- Gsk3b (100760865): glycogen synthase kinase-3 beta isoform X7 [K03083; EC 2.7.11.26]
- Wnt1 (100766046): proto-oncogene Wnt-1 [K03209]
- Agtr1 (100750798): type-1 angiotensin II receptor [K04166]
- 100755233: type-1A angiotensin II receptor [K04166]
- Mc2r (100757427): adrenocorticotropic hormone receptor [K04200]
- Prkacb (100767097): cAMP-dependent protein kinase catalytic subunit beta isoform X2 [K04345; EC 2.7.11.11]
- Prkaca (100768997): cAMP-dependent protein kinase catalytic subunit alpha isoform X2 [K04345; EC 2.7.11.11]
- Rap1a (100751497): ras-related protein Rap-1A [K04353]
- Egfr (100774580): epidermal growth factor receptor isoform X1 [K04361; EC 2.7.10.1]
- Braf (100771486): LOW QUALITY PROTEIN: serine/threonine-protein kinase B-raf isoform X6 [K04365; EC 2.7.11.1]
- Map2k1 (100689403): dual specificity mitogen-activated protein kinase kinase 1 [K04368; EC 2.7.12.2]
- 103158537: Unknown dual specificity mitogen-activated protein kinase kinase 1-like isoform X2 [K04368; EC 2.7.12.2]
- 113835540: dual specificity mitogen-activated protein kinase kinase 1-like isoform X1 [K04368; EC 2.7.12.2]
- Map2k2 (100774204): dual specificity mitogen-activated protein kinase kinase 2 isoform X2 [K04369; EC 2.7.12.2]
- Mapk3 (100753149): mitogen-activated protein kinase 3 isoform X2 [K04371; EC 2.7.11.24]
- Mapk1 (100759514): mitogen-activated protein kinase 1 isoform X2 [K04371; EC 2.7.11.24]
- Atf4 (100689386): cyclic AMP-dependent transcription factor ATF-4 [K04374]
- Axin2 (100750382): axin-2 [K04385]
- Atf2 (100754663): cyclic AMP-dependent transcription factor ATF-2 isoform X1 [K04450]
- Nr4a1 (100764218): nuclear receptor subfamily 4 group A member 1 isoform X2 [K04465]
- Tcf7l1 (100753225): transcription factor 7-like 1 isoform X2 [K04490]
- Tcf7l2 (100758400): transcription factor 7-like 2 isoform X33 [K04491]
- Lef1 (100761200): lymphoid enhancer-binding factor 1 isoform X3 [K04492]
- Ccnd1 (100689063): G1/S-specific cyclin-D1 [K04503]
- 100752268: calcium/calmodulin-dependent protein kinase type II subunit delta isoform X4 [K04515; EC 2.7.11.17]
- Camk2g (100763272): calcium/calmodulin-dependent protein kinase type II subunit gamma isoform X2 [K04515; EC 2.7.11.17]
- Camk2a (100765253): calcium/calmodulin-dependent protein kinase type II subunit alpha isoform X3 [K04515; EC 2.7.11.17]
- Camk2b (100769205): calcium/calmodulin-dependent protein kinase type II subunit beta isoform X2 [K04515; EC 2.7.11.17]
- 100769844: corticotropin-releasing factor receptor 1 isoform X3 [K04578]
- Crhr2 (100774100): corticotropin-releasing factor receptor 2 isoform X1 [K04579]
- Gnai2 (100689068): guanine nucleotide-binding protein G(i) subunit alpha-2 [K04630]
- Gnai1 (100689070): guanine nucleotide-binding protein G(i) subunit alpha-1 [K04630]
- Gnai3 (100689072): guanine nucleotide-binding protein G(i) subunit alpha [K04630]
- Gnas (100689067): guanine nucleotide-binding protein G(s) subunit alpha [K04632]
- 103158534: neuroendocrine secretory protein 55 [K04632]
- Gnaq (100689066): guanine nucleotide-binding protein G(q) subunit alpha [K04634]
- Gna11 (100689065): guanine nucleotide-binding protein subunit alpha-11 [K04635]
- Sp1 (100767199): transcription factor Sp1 isoform X3 [K04684]
- 113833995: cyclin-dependent kinase 4 inhibitor B [K04685]
- Cacna1c (100754788): voltage-dependent L-type calcium channel subunit alpha-1C isoform X30 [K04850]
- Cacna1d (100772497): voltage-dependent L-type calcium channel subunit alpha-1D isoform X1 [K04851]
- Cacna1f (100757994): voltage-dependent L-type calcium channel subunit alpha-1F isoform X2 [K04853]
- Cacna1g (100761932): voltage-dependent T-type calcium channel subunit alpha-1G isoform X9 [K04854]
- Cacna1h (100762221): voltage-dependent T-type calcium channel subunit alpha-1H isoform X2 [K04855]
- 100769169: voltage-dependent T-type calcium channel subunit alpha-1I isoform X4 [K04856]
- Cacna1s (100765508): voltage-dependent L-type calcium channel subunit alpha-1S isoform X5 [K04857]
- Kcna4 (100764918): potassium voltage-gated channel subfamily A member 4 [K04877]
- Kcnk2 (100751502): potassium channel subfamily K member 2 isoform X1 [K04913]
- Kcnk3 (100771641): potassium channel subfamily K member 3 isoform X2 [K04914]
- Itpr1 (100764450): inositol 1,4,5-trisphosphate receptor type 1 isoform X9 [K04958]
- Itpr2 (100758965): inositol 1,4,5-trisphosphate receptor type 2 isoform X2 [K04959]
- 100751775: inositol 1,4,5-trisphosphate receptor type 3 isoform X3 [K04960]
- Pomc (100756311): pro-opiomelanocortin isoform X2 [K05228]
- 113833763: corticoliberin [K05256]
- Plcb1 (100751979): 1-phosphatidylinositol 4,5-bisphosphate phosphodiesterase beta-1 isoform X2 [K05858; EC 3.1.4.11]
- Plcb3 (100760134): 1-phosphatidylinositol 4,5-bisphosphate phosphodiesterase beta-3 isoform X2 [K05858; EC 3.1.4.11]
- Plcb2 (100760731): 1-phosphatidylinositol 4,5-bisphosphate phosphodiesterase beta-2 [K05858; EC 3.1.4.11]
- Plcb4 (100770957): 1-phosphatidylinositol 4,5-bisphosphate phosphodiesterase beta-4 isoform X1 [K05858; EC 3.1.4.11]
- Creb1 (100761582): cyclic AMP-responsive element-binding protein 1 isoform X1 [K05870]
- Rb1 (100752928): LOW QUALITY PROTEIN: retinoblastoma-associated protein isoform X2 [K06618]
- E2f3 (100754647): transcription factor E2F3 isoform X1 [K06620]
- 100764983: tumor suppressor ARF isoform X2 [K06621]
- Cdkn2c (100774733): cyclin-dependent kinase 4 inhibitor C [K06622]
- Cdkn1b (100689401): cyclin-dependent kinase inhibitor 1B [K06624]
- Cdkn1a (103160601): cyclin-dependent kinase inhibitor 1 isoform X2 [K06625]
- Ccne1 (100753358): G1/S-specific cyclin-E1 isoform X2 [K06626]
- Ccne2 (100760464): G1/S-specific cyclin-E2 isoform X3 [K06626]
- Rap1b (100769542): ras-related protein Rap-1b [K07836]
- 113836806: dexamethasone-induced Ras-related protein 1 [K07843]
- Adcy1 (100764561): adenylate cyclase type 1 [K08041; EC 4.6.1.1]
- Adcy2 (100773811): adenylate cyclase type 2 isoform X2 [K08042; EC 4.6.1.1]
- Adcy3 (100770498): adenylate cyclase type 3 [K08043; EC 4.6.1.1]
- Adcy4 (100768998): adenylate cyclase type 4 [K08044; EC 4.6.1.1]
- Adcy5 (100765958): LOW QUALITY PROTEIN: adenylate cyclase type 5 isoform X2 [K08045; EC 4.6.1.1]
- Adcy6 (100768368): adenylate cyclase type 6 isoform X1 [K08046; EC 4.6.1.1]
- Adcy7 (100756132): adenylate cyclase type 7 isoform X1 [K08047; EC 4.6.1.1]
- 113837458: adenylate cyclase type 8 isoform X1 [K08048; EC 4.6.1.1]
- Adcy9 (100751372): adenylate cyclase type 9 isoform X1 [K08049; EC 4.6.1.1]
- Nr5a1 (100772192): steroidogenic factor 1 [K08560]
- Creb5 (100764159): cyclic AMP-responsive element-binding protein 5 [K09047]
- Creb3l1 (100762192): cyclic AMP-responsive element-binding protein 3-like protein 1 isoform X2 [K09048]
- Creb3l4 (100766300): cyclic AMP-responsive element-binding protein 3-like protein 4 isoform X1 [K09048]
- Creb3l2 (100771872): cyclic AMP-responsive element-binding protein 3-like protein 2 isoform X2 [K09048]
- Creb3 (100772940): cyclic AMP-responsive element-binding protein 3 [K09048]
- Creb3l3 (100774488): cyclic AMP-responsive element-binding protein 3-like protein 3 isoform X1 [K09048]
- Atf6b (100767112): cyclic AMP-dependent transcription factor ATF-6 beta isoform X2 [K09049]
- Ahr (100682538): aryl hydrocarbon receptor [K09093]
- Arnt (100752106): aryl hydrocarbon receptor nuclear translocator isoform X8 [K09097]
- Kmt2a (100760424): histone-lysine N-methyltransferase 2A isoform X2 [K09186; EC 2.1.1.354]
- Kmt2d (100765465): histone-lysine N-methyltransferase 2D isoform X2 [K09187; EC 2.1.1.354]
- Pbx1 (100772263): pre-B-cell leukemia transcription factor 1 isoform X4 [K09355]
- E2f2 (100754522): transcription factor E2F2 isoform X2 [K09389]
- Agt (100773858): angiotensinogen [K09821]
- Usp8 (100753287): ubiquitin carboxyl-terminal hydrolase 8 [K11839; EC 3.4.19.12]
- Ldlr (100689399): low-density lipoprotein receptor precursor [K12473]
- 100756511: dual 3',5'-cyclic-AMP and -GMP phosphodiesterase 11A isoform X3 [K13298; EC 3.1.4.17, 3.1.4.35]
- Scarb1 (100736552): scavenger receptor class B member 1 [K13885]
- Nceh1 (100756133): neutral cholesterol ester hydrolase 1 [K14349; EC 3.1.1.-]
- Rbbp5 (100754011): retinoblastoma-binding protein 5 isoform X1 [K14961]
- Wdr5b (100767658): WD repeat-containing protein 5B [K14963]
- Wdr5 (100768958): WD repeat-containing protein 5 [K14963]
- Ash2l (100771359): LOW QUALITY PROTEIN: set1/Ash2 histone methyltransferase complex subunit ASH2 [K14964]
- Men1 (100757636): menin isoform X1 [K14970]
- Orai1 (100752394): calcium release-activated calcium channel protein 1 isoform X2 [K16056]
- Star (100771651): steroidogenic acute regulatory protein, mitochondrial [K16931]
- E2f1 (100758556): LOW QUALITY PROTEIN: transcription factor E2F1 isoform X2 [K17454]
- Aip (100759077): AH receptor-interacting protein [K17767]
- Aipl1 (100760409): aryl-hydrocarbon-interacting protein-like 1 isoform X2 [K17767]
- Pde8b (100755939): high affinity cAMP-specific and IBMX-insensitive 3',5'-cyclic phosphodiesterase 8B isoform X1 [K18437; EC 3.1.4.53]
- Pde8a (100759944): high affinity cAMP-specific and IBMX-insensitive 3',5'-cyclic phosphodiesterase 8A isoform X2 [K18437; EC 3.1.4.53]
- Mrap (100766546): melanocortin-2 receptor accessory protein [K22398]
- Armc5 (100772037): armadillo repeat-containing protein 5 [K22499]
